Organism: Helianthus annuus
Source: MapMan bin assignment (PLAZA 5.0)

Genes assigned to this bin (1):
- HanXRQChr02g0047351

MapMan bin: Cell cycle organisation > organelle division > plastid division > peptidoglycan system > GlcNAc:UDP-N-acetylmuramic acid pentapeptide-PP-undecaprenol formation > enzyme MraY
Identifier: 13.6.1.8.3.1
Parent bin: Cell cycle organisation > organelle division > plastid division > peptidoglycan system > GlcNAc:UDP-N-acetylmuramic acid pentapeptide-PP-undecaprenol formation
